Glycogen biosynthesis in Kosakonia oryziphila

Class: Glycan biosynthesis. Proteins placed by automatic annotation (unreviewed entries).

Member: glucose-1-phosphate adenylyltransferase (EC 2.7.7.27). Genes: glgC (GA0061070_101362, A0A1C4CX40), glgC (GA0061070_10688, A0A1C4GHW4)
  alpha-D-glucose 1-phosphate + ATP + H(+) = ADP-alpha-D-glucose + diphosphate [RHEA:12120]
Member: starch synthase (EC 2.4.1.21). Genes: glgA (GA0061070_101363, A0A1C4CX43)
  [(1->4)-alpha-D-glucosyl](n) + ADP-alpha-D-glucose = [(1->4)-alpha-D-glucosyl](n+1) + ADP + H(+) [RHEA:18189]
Other members. Genes: glgB (GA0061070_101360, A0A1C4CX15)
